Organism: Chara braunii
Source: MapMan bin assignment (PLAZA 5.0)

Genes assigned to this bin (1):
- CBR_g8580

MapMan bin: Vesicle trafficking > post-Golgi trafficking > vesicle tethering > RAB-GTPase membrane association > RAB-GDI displacement factor (GDF) activities > B-G-class Rab-GDF protein
Identifier: 22.3.4.4.3.2
Parent bin: Vesicle trafficking > post-Golgi trafficking > vesicle tethering > RAB-GTPase membrane association > RAB-GDI displacement factor (GDF) activities
